One subsystem of EMBL GEMs Marinilabilia salmonicolor JCM 21150, a genome-scale metabolic model of Marinilabilia salmonicolor JCM 21150: 18 reactions and 23 genes.
The model file names no subsystems; reactions are grouped by the subsystem or pathway that their identifiers have in BiGG, VMH, KEGG or MetaCyc, so a group may be only a fragment of its pathway.

1. Enolase, EC 4.2.1.11
   D-Glycerate 2-phosphate <-> H2O + Phosphoenolpyruvate  (cytosol)
   Genes: WP_010663191.1

2. Pyruvate kinase, EC 2.7.1.40
   ADP + H+ + Phosphoenolpyruvate -> ATP + Pyruvate  (cytosol)
   Genes: WP_010665038.1

3. Glycine-cleavage complex, EC 1.8.1.4
   Nicotinamide adenine dinucleotide + Dihydrolipolprotein -> H+ + Nicotinamide adenine dinucleotide - reduced + Lipoylprotein  (cytosol)
   Genes: WP_010663121.1

4. Hexokinase (D-glucose:ATP), EC 2.7.1.2
   ATP + D-Glucose -> ADP + D-Glucose 6-phosphate + H+  (cytosol)
   Genes: WP_010662904.1 or WP_010664673.1 or WP_010665301.1 or WP_010665407.1

5. Glucose-6-phosphate isomerase, EC 5.3.1.9
   D-Glucose 6-phosphate <-> D-Fructose 6-phosphate  (cytosol)
   Genes: WP_010663398.1

6. Fructose 6-phosphate aldolase, EC 4.1.2
   D-Fructose 6-phosphate <-> Dihydroxyacetone + Glyceraldehyde 3-phosphate  (cytosol)

7. Fructose-bisphosphate aldolase, EC 4.1.2.13
   D-Fructose 1,6-bisphosphate <-> Dihydroxyacetone phosphate + Glyceraldehyde 3-phosphate  (cytosol)
   Genes: WP_010663869.1

8. Triose-phosphate isomerase, EC 5.3.1.1
   Dihydroxyacetone phosphate <-> Glyceraldehyde 3-phosphate  (cytosol)
   Genes: WP_010664221.1 or WP_010665048.1

9. Glyceraldehyde-3-phosphate dehydrogenase, EC 1.2.1.59
   Glyceraldehyde 3-phosphate + Nicotinamide adenine dinucleotide + Phosphate <-> 3-Phospho-D-glyceroyl phosphate + H+ + Nicotinamide adenine dinucleotide - reduced  (cytosol)
   Genes: WP_010663929.1

10. Phosphoglycerate kinase, EC 2.7.2.3
   3-Phospho-D-glycerate + ATP <-> 3-Phospho-D-glyceroyl phosphate + ADP  (cytosol)
   Genes: WP_010664221.1

11. Phosphofructokinase, EC 2.7.1.11
   ATP + D-Fructose 6-phosphate -> ADP + D-Fructose 1,6-bisphosphate + H+  (cytosol)
   Genes: WP_010662034.1 or WP_010662271.1

12. Phosphofructokinase (ppi-dependent, EC 2.7.1.90
   D-Fructose 6-phosphate + Diphosphate -> D-Fructose 1,6-bisphosphate + H+ + Phosphate  (cytosol)
   Genes: WP_010663795.1

13. Phosphoglycerate mutase, EC 5.4.2.12
   D-Glycerate 2-phosphate <-> 3-Phospho-D-glycerate  (cytosol)
   Genes: WP_010662803.1 or WP_010662850.1 or WP_010664983.1

14. 1,4-alpha-glucan branching enzyme (glycogen -> bglycogen), EC 2.4.1.18
   Glycogen -> Branching glycogen  (cytosol)

15. Glycogen debranching enzyme (bglycogen -> glycogen), EC 2.4.1.18
   Branching glycogen -> Glycogen  (cytosol)
   Genes: WP_010665100.1

16. Glycogen phosphorylase
   Glycogen + Phosphate -> D-Glucose 1-phosphate  (cytosol)
   Genes: WP_010665509.1 or WP_010665512.1

17. Glucose-1-phosphate adenylyltransferase, EC 2.7.7.27
   ATP + D-Glucose 1-phosphate + H+ -> ADPglucose + Diphosphate  (cytosol)

18. Glycogen synthase (ADPGlc), EC 2.4.1.21
   ADPglucose -> ADP + Glycogen + H+  (cytosol)
   Genes: WP_010663972.1 or WP_010665155.1

Subsystem: Glycolysis / Gluconeogenesis